L-proline biosynthesis in Kribbella caucasensis

Class: Amino-acid biosynthesis. Proteins placed by automatic annotation (unreviewed entries).

Sub-pathway: L-glutamate 5-semialdehyde from L-glutamate
Step 1 of 2: glutamate 5-kinase (EC 2.7.2.11). Genes: proB (EV643_109281, A0A4R6KD75)
  L-glutamate + ATP = L-glutamyl 5-phosphate + ADP [RHEA:14877]
Step 2 of 2: glutamate-5-semialdehyde dehydrogenase (EC 1.2.1.41). Genes: proA (EV643_109293, A0A4R6KBP3)
  L-glutamate 5-semialdehyde + phosphate + NADP(+) = L-glutamyl 5-phosphate + NADPH + H(+) [RHEA:19541]

Sub-pathway: L-proline from L-glutamate 5-semialdehyde
Step 1 of 1: pyrroline-5-carboxylate reductase (EC 1.5.1.2). Genes: proC (EV643_119158, A0A4R6K793)
  L-proline + NAD(+) = (S)-1-pyrroline-5-carboxylate + NADH + 2 H(+) [RHEA:14105]
  L-proline + NADP(+) = (S)-1-pyrroline-5-carboxylate + NADPH + 2 H(+) [RHEA:14109]
